Monobactam biosynthesis - Bacillus cytotoxicus
KEGG pathway bcy00261
Organism: Bacillus cytotoxicus (Prokaryotes > Bacteria > Bacilli > Bacillus)
The steps and any description are KEGG's general ones. This genome's genes are matched to them by orthology.
Class: Metabolism > Biosynthesis of other secondary metabolites

Monobactams are beta-lactam antibiotics containing a monocyclic beta-lactam nucleus, which is structurally different from penicillin and cephalosporin core structures with another fused ring. This diagram shows biosynthesis of nocardicin A, a naturally occurring monobactam, via the pentapeptide formed by condensation of L-4-hydroxyphenylglycine (L-pHPG), L-arginine and L-serine. Other naturally occurring monobactams are also shown but the biosynthetic pathway is not yet fully characterized. Sulfazecin and other 3-aminomonobactamic acid derivatives are derived from serine or threonine, and tabtoxinine-beta-lactam is a phytotoxin. Aztreonam, a synthetic monobactam originally isolated as SQ 26,180 from Chromobacterium violaceum, is the first clinically used monobactam.

Reactions
* L-4-Hydroxyphenylglycine + L-Arginine + L-Serine => Nocardicin G. 5 ATP + 3 L-4-Hydroxyphenylglycine + L-Arginine + L-Serine + H2O <=> 5 AMP + 5 Diphosphate + Nocardicin G + L-4-Hydroxyphenylglycyl-L-arginine (R10880). Catalysed by MbtH protein: Bcer98_1759.
* L-Aspartate => 4-Phospho-L-aspartate. ATP + L-Aspartate <=> ADP + 4-Phospho-L-aspartate (R00480, EC 2.7.2.4). Catalysed by aspartate kinase: Bcer98_1430, Bcer98_2452.
* Sulfate => Adenylyl sulfate. ATP + Sulfate <=> Diphosphate + Adenylyl sulfate (R00529, EC 2.7.7.4). Catalysed by sulfate adenylyltransferase: Bcer98_1144.
* Pyruvate + L-Aspartate 4-semialdehyde => (2S,4S)-4-Hydroxy-2,3,4,5-tetrahydrodipicolinate. L-Aspartate 4-semialdehyde + Pyruvate <=> (2S,4S)-4-Hydroxy-2,3,4,5-tetrahydrodipicolinate + H2O (R10147, EC 4.3.3.7). Catalysed by 4-hydroxy-tetrahydrodipicolinate synthase: Bcer98_0964, Bcer98_2451.
* (2S,4S)-4-Hydroxy-2,3,4,5-tetrahydrodipicolinate => 2,3,4,5-Tetrahydrodipicolinate. 2,3,4,5-Tetrahydrodipicolinate + NAD+ + H2O <=> (2S,4S)-4-Hydroxy-2,3,4,5-tetrahydrodipicolinate + NADH + H+ (R04198, EC 1.17.1.8). Catalysed by 4-hydroxy-tetrahydrodipicolinate reductase: Bcer98_1256.
* (2S,4S)-4-Hydroxy-2,3,4,5-tetrahydrodipicolinate => 2,3,4,5-Tetrahydrodipicolinate. 2,3,4,5-Tetrahydrodipicolinate + NADP+ + H2O <=> (2S,4S)-4-Hydroxy-2,3,4,5-tetrahydrodipicolinate + NADPH + H+ (R04199, EC 1.17.1.8). Catalysed by 4-hydroxy-tetrahydrodipicolinate reductase: Bcer98_1256.

Other genes on the map
* Bcer98_2453: aspartate-semialdehyde dehydrogenase [K00133; EC 1.2.1.11]
